Clusters of the STRING functional association network
Organism: Phaseolus vulgaris
Each line gives the genes, then the name.

V7AZ93_PHAVU, V7BBB2_PHAVU, V7BXX9_PHAVU, V7CKP8_PHAVU, V7CMW8_PHAVU -> O-methyltransferase, and Alkaloid metabolic process
V7AEU8_PHAVU, V7AX70_PHAVU, V7AZH8_PHAVU, V7B059_PHAVU, V7B593_PHAVU, V7BA56_PHAVU, V7BD67_PHAVU, V7BKG5_PHAVU, V7BMC4_PHAVU, V7BMS3_PHAVU, V7BNK3_PHAVU, V7C295_PHAVU, V7C662_PHAVU, V7C7P7_PHAVU, V7C8D2_PHAVU, V7C9E2_PHAVU, V7CAT0_PHAVU, V7CBM4_PHAVU, V7CFV2_PHAVU, V7CIJ4_PHAVU, V7CJS3_PHAVU, V7CLV4_PHAVU, V7CLZ2_PHAVU, V7CM09_PHAVU, V7CPA0_PHAVU, ANR2, V7CRJ2_PHAVU, V7CTN7_PHAVU -> Flavonoid biosynthesis, and Anthocyanin biosynthesis
V7AEU8_PHAVU, V7AX70_PHAVU, V7AZH8_PHAVU, V7B593_PHAVU, V7BA56_PHAVU, V7BKG5_PHAVU, V7BMC4_PHAVU, V7BNK3_PHAVU, V7C295_PHAVU, V7C662_PHAVU, V7C8D2_PHAVU, V7C9E2_PHAVU, V7CAT0_PHAVU, V7CBM4_PHAVU, V7CFV2_PHAVU, V7CIJ4_PHAVU, V7CRJ2_PHAVU, V7CTN7_PHAVU -> Flavonoid biosynthesis, and Isoflavonoid biosynthesis
V7AEU8_PHAVU, V7AX70_PHAVU, V7AZH8_PHAVU, V7B593_PHAVU, V7BMC4_PHAVU, V7BNK3_PHAVU, V7C295_PHAVU, V7CAT0_PHAVU, V7CFV2_PHAVU, V7CRJ2_PHAVU, V7CTN7_PHAVU -> Mixed, incl. Flavone and flavonol biosynthesis, and Flavonol synthase activity
V7AX70_PHAVU, V7B593_PHAVU, V7BMC4_PHAVU, V7C295_PHAVU, V7CRJ2_PHAVU, V7CTN7_PHAVU -> Flavonol synthase activity, and Flavanone 4-reductase activity
V7CJS3_PHAVU, V7CLV4_PHAVU, V7CLZ2_PHAVU, V7CM09_PHAVU, V7CPA0_PHAVU, ANR2 -> Anthocyanin biosynthesis, and Anthocyanidin reductase activity
V7AKE2_PHAVU, V7AP84_PHAVU, V7AZ76_PHAVU, V7AZX4_PHAVU, V7B0X1_PHAVU, V7B1M5_PHAVU, V7B1W7_PHAVU, V7B266_PHAVU, V7B2F4_PHAVU, V7BDK5_PHAVU, V7C2V6_PHAVU, V7C615_PHAVU, V7CF45_PHAVU, V7CFJ1_PHAVU, V7CG69_PHAVU, V7CHY5_PHAVU, V7CJ47_PHAVU, V7CKZ2_PHAVU, V7CMS4_PHAVU, V7CPJ2_PHAVU -> Isoflavonoid biosynthesis, and Biosynthesis of various secondary metabolites - part 2
V7AKE2_PHAVU, V7AP84_PHAVU, V7AZ76_PHAVU, V7AZX4_PHAVU, V7B0X1_PHAVU, V7B1M5_PHAVU, V7B1W7_PHAVU, V7BDK5_PHAVU, V7C2V6_PHAVU, V7C615_PHAVU, V7CF45_PHAVU, V7CKZ2_PHAVU, V7CPJ2_PHAVU -> Isoflavonoid biosynthesis
V7AZX4_PHAVU, V7B0X1_PHAVU, V7B1M5_PHAVU, V7B1W7_PHAVU, V7BDK5_PHAVU, V7C615_PHAVU, V7CKZ2_PHAVU, V7CPJ2_PHAVU -> Isoflavonoid biosynthesis
V7B266_PHAVU, V7B2F4_PHAVU, V7CG69_PHAVU, V7CJ47_PHAVU, V7CMS4_PHAVU -> Biosynthesis of various secondary metabolites - part 2, and Isoflavonoid biosynthesis
V7AHU0_PHAVU, V7AM56_PHAVU, V7AQ57_PHAVU, V7AR47_PHAVU, V7ARZ0_PHAVU, V7AVB3_PHAVU, V7B1F6_PHAVU, V7B2B1_PHAVU, V7B3J4_PHAVU, V7B744_PHAVU, V7B842_PHAVU, V7BC68_PHAVU, V7BDL3_PHAVU, V7BDP8_PHAVU, V7BEK0_PHAVU, V7BF89_PHAVU, V7BJA3_PHAVU, V7BLJ2_PHAVU, V7BNB4_PHAVU, V7BNB9_PHAVU, V7BNF9_PHAVU, V7BNG4_PHAVU, V7BP70_PHAVU, V7BQS0_PHAVU, V7BQW9_PHAVU, V7BR14_PHAVU, V7BR45_PHAVU, V7BR52_PHAVU, V7BSE4_PHAVU, V7BSE8_PHAVU, V7BUP3_PHAVU, V7BV39_PHAVU, V7BY02_PHAVU, V7C003_PHAVU, V7C2J8_PHAVU, V7C3S3_PHAVU, V7C3V1_PHAVU, V7C6T9_PHAVU, V7C7D1_PHAVU, V7C899_PHAVU, V7C8L0_PHAVU, V7CCH8_PHAVU, V7CD71_PHAVU, V7CE94_PHAVU, V7CFD3_PHAVU, V7CFN5_PHAVU, V7CHA6_PHAVU, V7CKX8_PHAVU, V7CLF3_PHAVU, V7CLJ7_PHAVU, V7CPW7_PHAVU, V7CQF2_PHAVU, V7CTJ8_PHAVU, V7CTN8_PHAVU, V7CTX2_PHAVU, V7CUY8_PHAVU, V7CW37_PHAVU, V7CWS6_PHAVU, V7CWY9_PHAVU -> Secretory peroxidase, and Phenylpropanoid biosynthesis
V7AHU0_PHAVU, V7AM56_PHAVU, V7AQ57_PHAVU, V7AR47_PHAVU, V7ARZ0_PHAVU, V7AVB3_PHAVU, V7B1F6_PHAVU, V7B2B1_PHAVU, V7B3J4_PHAVU, V7B744_PHAVU, V7B842_PHAVU, V7BC68_PHAVU, V7BDL3_PHAVU, V7BDP8_PHAVU, V7BEK0_PHAVU, V7BF89_PHAVU, V7BLJ2_PHAVU, V7BNB4_PHAVU, V7BNB9_PHAVU, V7BP70_PHAVU, V7BQS0_PHAVU, V7BQW9_PHAVU, V7BR14_PHAVU, V7BR45_PHAVU, V7BR52_PHAVU, V7BSE4_PHAVU, V7BSE8_PHAVU, V7BUP3_PHAVU, V7BV39_PHAVU, V7BY02_PHAVU, V7C003_PHAVU, V7C2J8_PHAVU, V7C3S3_PHAVU, V7C3V1_PHAVU, V7C6T9_PHAVU, V7C7D1_PHAVU, V7C899_PHAVU, V7C8L0_PHAVU, V7CCH8_PHAVU, V7CD71_PHAVU, V7CE94_PHAVU, V7CFD3_PHAVU, V7CFN5_PHAVU, V7CHA6_PHAVU, V7CKX8_PHAVU, V7CLF3_PHAVU, V7CLJ7_PHAVU, V7CPW7_PHAVU, V7CQF2_PHAVU, V7CTN8_PHAVU, V7CTX2_PHAVU, V7CUY8_PHAVU, V7CW37_PHAVU, V7CWS6_PHAVU -> Secretory peroxidase, and Phenylpropanoid biosynthesis
V7AHU0_PHAVU, V7AM56_PHAVU, V7AQ57_PHAVU, V7ARZ0_PHAVU, V7AVB3_PHAVU, V7B1F6_PHAVU, V7B2B1_PHAVU, V7B3J4_PHAVU, V7B744_PHAVU, V7B842_PHAVU, V7BC68_PHAVU, V7BDL3_PHAVU, V7BDP8_PHAVU, V7BEK0_PHAVU, V7BF89_PHAVU, V7BNB4_PHAVU, V7BP70_PHAVU, V7BQS0_PHAVU, V7BQW9_PHAVU, V7BR14_PHAVU, V7BR45_PHAVU, V7BR52_PHAVU, V7BSE4_PHAVU, V7BSE8_PHAVU, V7BUP3_PHAVU, V7BV39_PHAVU, V7BY02_PHAVU, V7C2J8_PHAVU, V7C3S3_PHAVU, V7C3V1_PHAVU, V7C6T9_PHAVU, V7C7D1_PHAVU, V7C899_PHAVU, V7C8L0_PHAVU, V7CCH8_PHAVU, V7CD71_PHAVU, V7CE94_PHAVU, V7CFD3_PHAVU, V7CFN5_PHAVU, V7CHA6_PHAVU, V7CKX8_PHAVU, V7CLF3_PHAVU, V7CLJ7_PHAVU, V7CPW7_PHAVU, V7CQF2_PHAVU, V7CTN8_PHAVU, V7CTX2_PHAVU, V7CW37_PHAVU, V7CWS6_PHAVU -> Secretory peroxidase, and Phenylpropanoid biosynthesis
V7AHU0_PHAVU, V7AQ57_PHAVU, V7ARZ0_PHAVU, V7AVB3_PHAVU, V7B2B1_PHAVU, V7B3J4_PHAVU, V7B744_PHAVU, V7BDL3_PHAVU, V7BDP8_PHAVU, V7BEK0_PHAVU, V7BF89_PHAVU, V7BNB4_PHAVU, V7BP70_PHAVU, V7BQS0_PHAVU, V7BQW9_PHAVU, V7BR45_PHAVU, V7BR52_PHAVU, V7BSE4_PHAVU, V7BSE8_PHAVU, V7BUP3_PHAVU, V7BV39_PHAVU, V7BY02_PHAVU, V7C2J8_PHAVU, V7C3S3_PHAVU, V7C3V1_PHAVU, V7C6T9_PHAVU, V7C7D1_PHAVU, V7C899_PHAVU, V7C8L0_PHAVU, V7CCH8_PHAVU, V7CD71_PHAVU, V7CE94_PHAVU, V7CFD3_PHAVU, V7CFN5_PHAVU, V7CHA6_PHAVU, V7CKX8_PHAVU, V7CLF3_PHAVU, V7CLJ7_PHAVU, V7CPW7_PHAVU, V7CQF2_PHAVU, V7CTN8_PHAVU, V7CTX2_PHAVU, V7CW37_PHAVU, V7CWS6_PHAVU -> Phenylpropanoid biosynthesis
V7AHU0_PHAVU, V7AQ57_PHAVU, V7ARZ0_PHAVU, V7AVB3_PHAVU, V7B2B1_PHAVU, V7B3J4_PHAVU, V7B744_PHAVU, V7BDL3_PHAVU, V7BDP8_PHAVU, V7BF89_PHAVU, V7BP70_PHAVU, V7BQS0_PHAVU, V7BQW9_PHAVU, V7BR45_PHAVU, V7BSE4_PHAVU, V7BSE8_PHAVU, V7BUP3_PHAVU, V7BV39_PHAVU, V7BY02_PHAVU, V7C3S3_PHAVU, V7C3V1_PHAVU, V7C6T9_PHAVU, V7C7D1_PHAVU, V7C899_PHAVU, V7CCH8_PHAVU, V7CD71_PHAVU, V7CE94_PHAVU, V7CFD3_PHAVU, V7CFN5_PHAVU, V7CHA6_PHAVU, V7CKX8_PHAVU, V7CLF3_PHAVU, V7CLJ7_PHAVU, V7CPW7_PHAVU, V7CQF2_PHAVU, V7CTN8_PHAVU, V7CTX2_PHAVU, V7CW37_PHAVU, V7CWS6_PHAVU -> Phenylpropanoid biosynthesis
V7AHU0_PHAVU, V7AQ57_PHAVU, V7ARZ0_PHAVU, V7AVB3_PHAVU, V7B2B1_PHAVU, V7B3J4_PHAVU, V7B744_PHAVU, V7BDL3_PHAVU, V7BDP8_PHAVU, V7BF89_PHAVU, V7BQS0_PHAVU, V7BQW9_PHAVU, V7BUP3_PHAVU, V7BV39_PHAVU, V7BY02_PHAVU, V7C3S3_PHAVU, V7C3V1_PHAVU, V7C6T9_PHAVU, V7C7D1_PHAVU, V7C899_PHAVU, V7CCH8_PHAVU, V7CD71_PHAVU, V7CE94_PHAVU, V7CFD3_PHAVU, V7CFN5_PHAVU, V7CHA6_PHAVU, V7CKX8_PHAVU, V7CLF3_PHAVU, V7CLJ7_PHAVU, V7CPW7_PHAVU, V7CQF2_PHAVU, V7CTN8_PHAVU, V7CTX2_PHAVU, V7CWS6_PHAVU -> Phenylpropanoid biosynthesis
V7AQ57_PHAVU, V7ARZ0_PHAVU, V7AVB3_PHAVU, V7B2B1_PHAVU, V7B3J4_PHAVU, V7B744_PHAVU, V7BDL3_PHAVU, V7BDP8_PHAVU, V7BQS0_PHAVU, V7BQW9_PHAVU, V7BV39_PHAVU, V7BY02_PHAVU, V7C3S3_PHAVU, V7C6T9_PHAVU, V7C7D1_PHAVU, V7C899_PHAVU, V7CCH8_PHAVU, V7CD71_PHAVU, V7CFD3_PHAVU, V7CFN5_PHAVU, V7CHA6_PHAVU, V7CKX8_PHAVU, V7CLF3_PHAVU, V7CLJ7_PHAVU, V7CPW7_PHAVU, V7CQF2_PHAVU, V7CTN8_PHAVU, V7CTX2_PHAVU, V7CWS6_PHAVU -> Phenylpropanoid biosynthesis
V7AQ57_PHAVU, V7ARZ0_PHAVU, V7B2B1_PHAVU, V7B3J4_PHAVU, V7BDL3_PHAVU, V7BDP8_PHAVU, V7BQS0_PHAVU, V7BQW9_PHAVU, V7BV39_PHAVU, V7BY02_PHAVU, V7C3S3_PHAVU, V7C6T9_PHAVU, V7C7D1_PHAVU, V7C899_PHAVU, V7CD71_PHAVU, V7CFD3_PHAVU, V7CFN5_PHAVU, V7CHA6_PHAVU, V7CKX8_PHAVU, V7CLF3_PHAVU, V7CPW7_PHAVU, V7CQF2_PHAVU, V7CTN8_PHAVU, V7CTX2_PHAVU -> Phenylpropanoid biosynthesis
V7AQ57_PHAVU, V7ARZ0_PHAVU, V7B2B1_PHAVU, V7B3J4_PHAVU, V7BDL3_PHAVU, V7BDP8_PHAVU, V7BQS0_PHAVU, V7BQW9_PHAVU, V7BY02_PHAVU, V7C3S3_PHAVU, V7C6T9_PHAVU, V7CD71_PHAVU, V7CFN5_PHAVU, V7CKX8_PHAVU, V7CLF3_PHAVU, V7CPW7_PHAVU, V7CQF2_PHAVU, V7CTN8_PHAVU, V7CTX2_PHAVU -> Mixed, incl. Cinnamyl alcohol dehydrogenase-like, and Aldehyde dehydrogenase, glutamic acid active site
V7B2B1_PHAVU, V7BDL3_PHAVU, V7BQS0_PHAVU, V7BQW9_PHAVU, V7BY02_PHAVU, V7CLF3_PHAVU, V7CPW7_PHAVU, V7CTN8_PHAVU -> Mixed, incl. Sinapyl alcohol dehydrogenase activity, and cinnamoyl-CoA reductase activity
V7ARZ0_PHAVU, V7B3J4_PHAVU, V7C3S3_PHAVU, V7CD71_PHAVU, V7CFN5_PHAVU, V7CKX8_PHAVU, V7CTX2_PHAVU -> Aldehyde dehydrogenase, glutamic acid active site, and Lignin biosynthetic process
FBP5, V7AZH1_PHAVU, V7BIJ4_PHAVU, V7BRV7_PHAVU, V7BWT2_PHAVU, V7CA76_PHAVU, V7CV38_PHAVU -> Dienelactone hydrolase, and alpha-L-arabinofuranosidase activity
V7AI27_PHAVU, V7AYP3_PHAVU, V7B2H8_PHAVU, V7B3A1_PHAVU, V7BA14_PHAVU, V7BC22_PHAVU, V7BL43_PHAVU, V7BTB2_PHAVU, V7BUH9_PHAVU, V7BV64_PHAVU, V7BXC3_PHAVU, V7BZ62_PHAVU, V7BZT2_PHAVU, V7C7Y6_PHAVU, V7CPF7_PHAVU -> Mixed, incl. Sporopollenin biosynthetic process, and Anther wall tapetum development
V7AI27_PHAVU, V7B2H8_PHAVU, V7B3A1_PHAVU, V7BA14_PHAVU, V7BC22_PHAVU, V7BL43_PHAVU, V7BTB2_PHAVU, V7BUH9_PHAVU, V7BZ62_PHAVU, V7BZT2_PHAVU -> Sporopollenin biosynthetic process, and Anther wall tapetum development
V7AI27_PHAVU, V7B3A1_PHAVU, V7BA14_PHAVU, V7BL43_PHAVU, V7BZT2_PHAVU -> Sporopollenin biosynthetic process, and Anther wall tapetum development
V7AGR9_PHAVU, V7AGS4_PHAVU, V7AIN6_PHAVU, V7AKM8_PHAVU, V7AZD9_PHAVU, V7AZL9_PHAVU, V7B0D8_PHAVU, V7B0E4_PHAVU, V7B0X8_PHAVU, V7B2B8_PHAVU, V7B3J0_PHAVU, V7B5B2_PHAVU, V7B5J3_PHAVU, V7B821_PHAVU, V7B918_PHAVU, V7BC77_PHAVU, V7BCQ1_PHAVU, V7BFN0_PHAVU, V7BFN9_PHAVU, V7BSL6_PHAVU, V7BSS7_PHAVU, V7BTI0_PHAVU, V7BXD3_PHAVU, V7BXT9_PHAVU, V7BYV4_PHAVU, V7C0I7_PHAVU, V7C2V8_PHAVU, V7C560_PHAVU, V7CDJ5_PHAVU, V7CJR8_PHAVU, V7CU71_PHAVU, V7D072_PHAVU, PHAVU_L008600g -> O-methyltransferase domain, and Lysine methyltransferase
V7AGR9_PHAVU, V7AGS4_PHAVU, V7AIN6_PHAVU, V7AZD9_PHAVU, V7AZL9_PHAVU, V7B0D8_PHAVU, V7B0E4_PHAVU, V7B0X8_PHAVU, V7B2B8_PHAVU, V7B3J0_PHAVU, V7B5B2_PHAVU, V7B5J3_PHAVU, V7B821_PHAVU, V7B918_PHAVU, V7BC77_PHAVU, V7BFN0_PHAVU, V7BFN9_PHAVU, V7BSL6_PHAVU, V7BSS7_PHAVU, PHAVU_L008600g -> O-methyltransferase domain
V7AGR9_PHAVU, V7AGS4_PHAVU, V7AZD9_PHAVU, V7B0X8_PHAVU, V7B2B8_PHAVU, V7B3J0_PHAVU, V7B5B2_PHAVU, V7B5J3_PHAVU, V7BC77_PHAVU, V7BFN0_PHAVU, V7BSL6_PHAVU, V7BSS7_PHAVU -> O-methyltransferase domain
V7AGR9_PHAVU, V7B3J0_PHAVU, V7BFN0_PHAVU, V7BSL6_PHAVU, V7BSS7_PHAVU -> O-methyltransferase domain
V7AGS4_PHAVU, V7B0X8_PHAVU, V7B2B8_PHAVU, V7B5B2_PHAVU, V7B5J3_PHAVU -> O-methyltransferase domain
V7AKM8_PHAVU, V7BCQ1_PHAVU, V7BTI0_PHAVU, V7BXD3_PHAVU, V7BXT9_PHAVU, V7BYV4_PHAVU, V7C0I7_PHAVU, V7C2V8_PHAVU, V7C560_PHAVU, V7CDJ5_PHAVU, V7CJR8_PHAVU, V7CU71_PHAVU, V7D072_PHAVU -> Lysine methyltransferase, and Kin17, KOW domain
V7BCQ1_PHAVU, V7BXD3_PHAVU, V7C0I7_PHAVU, V7CDJ5_PHAVU, V7CU71_PHAVU -> Kin17, KOW domain, and Methyltransferase-like protein 22
V7BMB4_PHAVU, V7BQ14_PHAVU, V7BRE5_PHAVU, V7CCI3_PHAVU, V7CKS5_PHAVU, V7CZB1_PHAVU, V7D1F7_PHAVU -> Transferase family
V7AJW5_PHAVU, V7ALC3_PHAVU, V7AM30_PHAVU, V7AMK9_PHAVU, V7AN60_PHAVU, V7ANF3_PHAVU, V7ANZ4_PHAVU, V7AP36_PHAVU, V7AQ23_PHAVU, V7AXF3_PHAVU, V7B2R6_PHAVU, V7B2Y7_PHAVU, V7B3N0_PHAVU, V7B3P7_PHAVU, V7B3Q9_PHAVU, V7B4V0_PHAVU, V7B6Q5_PHAVU, V7B7M1_PHAVU, V7B8F2_PHAVU, V7B8K8_PHAVU, V7B9C0_PHAVU, V7B9N6_PHAVU, V7BAT6_PHAVU, V7BAY2_PHAVU, V7BCE1_PHAVU, V7BCI2_PHAVU, V7BCN0_PHAVU, V7BDP2_PHAVU, V7BEC9_PHAVU, V7BQS5_PHAVU, V7BZA3_PHAVU, V7BZG1_PHAVU, V7BZH5_PHAVU, V7BZJ9_PHAVU, V7BZP9_PHAVU, V7C0G6_PHAVU, V7C1L7_PHAVU, V7C1R4_PHAVU, V7C272_PHAVU, V7C2Y0_PHAVU, V7C341_PHAVU, V7C412_PHAVU, V7C4A1_PHAVU, V7CG39_PHAVU, V7CIX5_PHAVU, V7CJJ6_PHAVU, V7CLW4_PHAVU, V7CM65_PHAVU, V7CX98_PHAVU, V7CZ85_PHAVU -> UDP-glucuronosyl/UDP-glucosyltransferase
V7AJW5_PHAVU, V7ALC3_PHAVU, V7AM30_PHAVU, V7AMK9_PHAVU, V7AN60_PHAVU, V7ANF3_PHAVU, V7ANZ4_PHAVU, V7AP36_PHAVU, V7AQ23_PHAVU, V7AXF3_PHAVU, V7B2Y7_PHAVU, V7B3N0_PHAVU, V7B3P7_PHAVU, V7B3Q9_PHAVU, V7B4V0_PHAVU, V7B6Q5_PHAVU, V7B7M1_PHAVU, V7B8F2_PHAVU, V7B8K8_PHAVU, V7B9C0_PHAVU, V7B9N6_PHAVU, V7BAT6_PHAVU, V7BAY2_PHAVU, V7BCE1_PHAVU, V7BCI2_PHAVU, V7BCN0_PHAVU, V7BDP2_PHAVU, V7BEC9_PHAVU, V7BQS5_PHAVU, V7BZA3_PHAVU, V7BZG1_PHAVU, V7BZJ9_PHAVU, V7BZP9_PHAVU, V7C1L7_PHAVU, V7C1R4_PHAVU, V7C2Y0_PHAVU, V7C341_PHAVU, V7C412_PHAVU, V7C4A1_PHAVU, V7CIX5_PHAVU, V7CJJ6_PHAVU, V7CLW4_PHAVU, V7CM65_PHAVU, V7CX98_PHAVU, V7CZ85_PHAVU -> UDP-glucuronosyl/UDP-glucosyltransferase
V7AJW5_PHAVU, V7ALC3_PHAVU, V7AM30_PHAVU, V7AMK9_PHAVU, V7AN60_PHAVU, V7ANZ4_PHAVU, V7AP36_PHAVU, V7AQ23_PHAVU, V7AXF3_PHAVU, V7B2Y7_PHAVU, V7B3P7_PHAVU, V7B3Q9_PHAVU, V7B4V0_PHAVU, V7B6Q5_PHAVU, V7B7M1_PHAVU, V7B8F2_PHAVU, V7B8K8_PHAVU, V7B9C0_PHAVU, V7B9N6_PHAVU, V7BAT6_PHAVU, V7BAY2_PHAVU, V7BCE1_PHAVU, V7BCI2_PHAVU, V7BCN0_PHAVU, V7BDP2_PHAVU, V7BEC9_PHAVU, V7BQS5_PHAVU, V7BZA3_PHAVU, V7BZJ9_PHAVU, V7C1R4_PHAVU, V7C2Y0_PHAVU, V7C341_PHAVU, V7CIX5_PHAVU, V7CJJ6_PHAVU, V7CLW4_PHAVU, V7CM65_PHAVU, V7CZ85_PHAVU -> UDP-glucuronosyl/UDP-glucosyltransferase
V7AJW5_PHAVU, V7ALC3_PHAVU, V7AM30_PHAVU, V7AMK9_PHAVU, V7AN60_PHAVU, V7AP36_PHAVU, V7AQ23_PHAVU, V7AXF3_PHAVU, V7B2Y7_PHAVU, V7B3P7_PHAVU, V7B3Q9_PHAVU, V7B4V0_PHAVU, V7B6Q5_PHAVU, V7B8K8_PHAVU, V7B9C0_PHAVU, V7BAT6_PHAVU, V7BAY2_PHAVU, V7BCE1_PHAVU, V7BCI2_PHAVU, V7BCN0_PHAVU, V7BDP2_PHAVU, V7BEC9_PHAVU, V7BQS5_PHAVU, V7BZA3_PHAVU, V7BZJ9_PHAVU, V7C1R4_PHAVU, V7C341_PHAVU, V7CIX5_PHAVU, V7CJJ6_PHAVU, V7CLW4_PHAVU, V7CZ85_PHAVU -> UDP-glucuronosyl/UDP-glucosyltransferase
V7AJW5_PHAVU, V7ALC3_PHAVU, V7AM30_PHAVU, V7AMK9_PHAVU, V7AP36_PHAVU, V7AQ23_PHAVU, V7B2Y7_PHAVU, V7B3P7_PHAVU, V7B3Q9_PHAVU, V7B6Q5_PHAVU, V7B8K8_PHAVU, V7B9C0_PHAVU, V7BAY2_PHAVU, V7BCE1_PHAVU, V7BCI2_PHAVU, V7BCN0_PHAVU, V7BDP2_PHAVU, V7BEC9_PHAVU, V7BQS5_PHAVU, V7BZA3_PHAVU, V7BZJ9_PHAVU, V7C341_PHAVU, V7CIX5_PHAVU, V7CLW4_PHAVU, V7CZ85_PHAVU -> UDP-glucuronosyl/UDP-glucosyltransferase
V7AJW5_PHAVU, V7AM30_PHAVU, V7AQ23_PHAVU, V7B2Y7_PHAVU, V7B3P7_PHAVU, V7B3Q9_PHAVU, V7B6Q5_PHAVU, V7B8K8_PHAVU, V7BAY2_PHAVU, V7BCI2_PHAVU, V7BCN0_PHAVU, V7BDP2_PHAVU, V7BQS5_PHAVU, V7BZJ9_PHAVU, V7CLW4_PHAVU -> UDP-glycosyltransferase family, conserved site, and UDP-glucoronosyl and UDP-glucosyl transferase
V7AQ23_PHAVU, V7B2Y7_PHAVU, V7BCI2_PHAVU, V7BCN0_PHAVU, V7BDP2_PHAVU, V7BQS5_PHAVU, V7BZJ9_PHAVU -> UDP-glucoronosyl and UDP-glucosyl transferase
